L-valine biosynthesis in Cecembia calidifontis

Class: Amino-acid biosynthesis. Proteins placed by automatic annotation (unreviewed entries).

Sub-pathway: L-valine from pyruvate
Step 1 of 4: acetolactate synthase (EC 2.2.1.6). Genes: BC751_0261 (A0A4Q7P466), BC751_0262 (A0A4Q7P4F2)
  2 pyruvate + H(+) = (2S)-2-acetolactate + CO2 [RHEA:25249]
Step 3 of 4: dihydroxy-acid dehydratase (EC 4.2.1.9). Genes: ilvD (BC751_0263, A0A4Q7P4H3)
  (2R)-2,3-dihydroxy-3-methylbutanoate = 3-methyl-2-oxobutanoate + H2O [RHEA:24809]
  (2R,3R)-2,3-dihydroxy-3-methylpentanoate = (S)-3-methyl-2-oxopentanoate + H2O [RHEA:27694]
Step 4 of 4: branched-chain-amino-acid transaminase (EC 2.6.1.42). Genes: BC751_4160 (A0A4Q7PDL2)
  L-isoleucine + 2-oxoglutarate = (S)-3-methyl-2-oxopentanoate + L-glutamate [RHEA:24801]
  L-leucine + 2-oxoglutarate = 4-methyl-2-oxopentanoate + L-glutamate [RHEA:18321]
  L-valine + 2-oxoglutarate = 3-methyl-2-oxobutanoate + L-glutamate [RHEA:24813]

Not placed at a step:
Other members. Genes: BC751_0260 (A0A4Q7P7T0)
